DNA damage response > nucleotide excision repair (NER) > XPF-ERCC1 DNA repair endonuclease complex > endonuclease component XPF
Cenchrus purpureus, MapMan bin assignment (PLAZA 5.0)

Identifier: 14.6.4.1
Parent bin: DNA damage response > nucleotide excision repair (NER) > XPF-ERCC1 DNA repair endonuclease complex

Genes assigned to this bin (1):
- GWHGAORA054041
